EMBL GEMs Derxia gummosa DSM 723: Glycolysis / Gluconeogenesis
Organism: Derxia gummosa DSM 723
19 reactions and 27 genes.
The model file names no subsystems; reactions are grouped by the subsystem or pathway that their identifiers have in BiGG, VMH, KEGG or MetaCyc, so a group may be only a fragment of its pathway.

- D-Glycerate 2-phosphate ⇌ H2O + Phosphoenolpyruvate in the cytosol. Enolase (EC 4.2.1.11), encoded by WP_028311419.1.
- ADP + H+ + Phosphoenolpyruvate → ATP + Pyruvate in the cytosol. Pyruvate kinase (EC 2.7.1.40), encoded by WP_028311987.1 or WP_028312948.1.
- CoA + NAD+ + Pyruvate → Acetyl-CoA + CO2 + NADH in the cytosol. Pyruvate dehydrogenase (EC 2.3.1.12), encoded by (WP_028312512.1 and WP_028312513.1 and WP_028312514.1) or (WP_028312513.1 and WP_028312514.1 and WP_028313012.1).
- ATP + H2O + Pyruvate → AMP + 2 H+ + Phosphoenolpyruvate + Phosphate in the cytosol. Phosphoenolpyruvate synthase (EC 2.7.9.2), encoded by WP_084544925.1.
- D-Fructose 1,6-bisphosphate ⇌ Dihydroxyacetone phosphate + Glyceraldehyde 3-phosphate in the cytosol. Fructose-bisphosphate aldolase (EC 4.1.2.13), encoded by WP_028310174.1 or WP_051378847.1.
- Dihydroxyacetone phosphate ⇌ Glyceraldehyde 3-phosphate in the cytosol. Triose-phosphate isomerase (EC 5.3.1.1), encoded by WP_084544715.1.
- D-Fructose 6-phosphate ⇌ Dihydroxyacetone + Glyceraldehyde 3-phosphate in the cytosol. Fructose 6-phosphate aldolase (EC 4.1.2), no gene assigned.
- Glyceraldehyde 3-phosphate + NAD+ + Phosphate ⇌ 3-Phospho-D-glyceroyl phosphate + H+ + NADH in the cytosol. Glyceraldehyde-3-phosphate dehydrogenase (EC 1.2.1.59), encoded by WP_028310177.1.
- 3-Phospho-D-glycerate + ATP ⇌ 3-Phospho-D-glyceroyl phosphate + ADP in the cytosol. Phosphoglycerate kinase (EC 2.7.2.3), encoded by WP_028310175.1.
- D-Fructose 1,6-bisphosphate + H2O → D-Fructose 6-phosphate + Phosphate in the cytosol. Fructose-bisphosphatase (EC 3.1.3.11), encoded by WP_028310035.1.
- D-Glucose 6-phosphate ⇌ D-Fructose 6-phosphate in the cytosol. Glucose-6-phosphate isomerase (EC 5.3.1.9), encoded by WP_028309823.1.
- ATP + D-Glucose → ADP + D-Glucose 6-phosphate + H+ in the cytosol. Hexokinase (D-glucose:ATP) (EC 2.7.1.2), encoded by WP_028312615.1 or WP_028312703.1 or WP_084545272.1.
- GTP + Oxaloacetate → CO2 + GDP + Phosphoenolpyruvate in the cytosol. PEPCK re (EC 4.1.1.32), encoded by WP_028312069.1.
- D-Glycerate 2-phosphate ⇌ 3-Phospho-D-glycerate in the cytosol. Phosphoglycerate mutase (EC 5.4.2.12), encoded by WP_028310436.1 or WP_028312228.1.
- Glycogen → Branching glycogen in the cytosol. 1,4-alpha-glucan branching enzyme (glycogen -> bglycogen) (EC 2.4.1.18), encoded by WP_051378037.1.
- Branching glycogen → Glycogen in the cytosol. Glycogen debranching enzyme (bglycogen -> glycogen) (EC 2.4.1.18), encoded by WP_051377821.1.
- Glycogen + Phosphate → D-Glucose 1-phosphate in the cytosol. Glycogen phosphorylase, encoded by WP_051378037.1.
- ATP + D-Glucose 1-phosphate + H+ → ADPglucose + Diphosphate in the cytosol. Glucose-1-phosphate adenylyltransferase (EC 2.7.7.27), encoded by WP_028310658.1.
- ADPglucose → ADP + Glycogen + H+ in the cytosol. Glycogen synthase (ADPGlc) (EC 2.4.1.21), encoded by WP_051377696.1 or WP_084544607.1 or WP_084544934.1.

Genes: WP_028311419.1, WP_028310174.1, WP_051378847.1, WP_028310035.1, WP_028310177.1, WP_051378037.1, WP_051377696.1, WP_084544607.1, WP_084544934.1, WP_051377821.1, WP_028310658.1, WP_028312615.1, WP_028312703.1, WP_084545272.1, WP_028312512.1, WP_028312513.1, WP_028312514.1, WP_028313012.1, WP_028312069.1, WP_028309823.1, WP_028310175.1, WP_028310436.1, WP_028312228.1, WP_084544925.1, WP_028311987.1, WP_028312948.1, WP_084544715.1